# Glutathione metabolism - Sorghum bicolor (sorghum)
KEGG pathway sbi00480
Organism: Sorghum bicolor (sorghum) (Eukaryotes > Plants > Monocots > Grass family)
The steps and any description are KEGG's general ones. This genome's genes are matched to them by orthology.
Class: Metabolism > Metabolism of other amino acids

Glutathione biosynthesis, glutamate => glutathione (module M00118, complete in this genome)
1. L-Glutamate => gamma-L-Glutamyl-L-cysteine. ATP + L-Glutamate + L-Cysteine <=> ADP + Orthophosphate + gamma-L-Glutamyl-L-cysteine (R00894, EC 6.3.2.2). Catalysed by glutamate---cysteine ligase: 8071269.
2. gamma-L-Glutamyl-L-cysteine => Glutathione. ATP + gamma-L-Glutamyl-L-cysteine + Glycine <=> ADP + Orthophosphate + Glutathione (R00497, EC 6.3.2.3). Catalysed by glutathione synthase: 8064622, 8068348.

Further reactions
gamma-L-Glutamyl-L-cysteine => L-Cysteine + 5-Oxoproline. gamma-L-Glutamyl-L-cysteine <=> 5-Oxoproline + L-Cysteine (R02743, EC 4.3.2.9). Catalysed by gamma-glutamylcyclotransferase, plant: 110434709, 8073384.
5-Oxoproline => L-Glutamate. ATP + 5-Oxoproline + 2 H2O <=> ADP + Orthophosphate + L-Glutamate (R00251, EC 3.5.2.9). Catalysed by 5-oxoprolinase (ATP-hydrolysing): 8062900.
NADPH + Glutathione disulfide => NADP+ + Glutathione. 2 Glutathione + NADP+ <=> Glutathione disulfide + NADPH + H+ (R00115, EC 1.8.1.7). Catalysed by glutathione reductase (NADPH): 110434843, 8059472, 8059844.
Glutathione => Glutathione disulfide. Hydrogen peroxide + 2 Glutathione <=> Glutathione disulfide + 2 H2O (R00274, EC 1.11.1.9). Catalysed by glutathione peroxidase: 110431615, 8056585, 8065427, 8073934, 8076489, 8082322, 8155431.
Glutathione => Cys-Gly + L-Glutamate. Glutathione + H2O <=> Cys-Gly + L-Glutamate (R00494, EC 3.4.19.13). Catalysed by gamma-glutamyltranspeptidase / glutathione hydrolase / leukotriene-C4 hydrolase: 8057464, 8060795.
Cys-Gly => Glycine + L-Cysteine. Cys-Gly + H2O <=> L-Cysteine + Glycine (R00899, EC 3.4.11.1, 3.4.11.2). Catalysed by leucyl aminopeptidase: 8059571, 8081984; aminopeptidase N: 8054844.
Glutathione <=> Glutathione disulfide. Dehydroascorbate + 2 Glutathione <=> Glutathione disulfide + Ascorbate (R01108, EC 1.8.5.1). Catalysed by glutathione dehydrogenase/transferase: 110431218, 8067348, 8067349.
Glutathione + L-Amino acid => (5-L-Glutamyl)-L-amino acid + Cys-Gly. Glutathione + L-Amino acid <=> Cys-Gly + (5-L-Glutamyl)-L-amino acid (R01262, EC 2.3.2.2). Catalysed by gamma-glutamyltranspeptidase / glutathione hydrolase / leukotriene-C4 hydrolase: 8057464, 8060795.
(5-L-Glutamyl)-L-amino acid <=> 5-Oxoproline + L-Amino acid (R03749, EC 4.3.2.9). Catalysed by gamma-glutamylcyclotransferase, plant: 110434709, 8073384.
RX + Glutathione => R-S-Glutathione. RX + Glutathione <=> Halide + R-S-Glutathione (R03522, EC 2.5.1.18). Catalysed by glutathione S-transferase: 110430195, 110430294, 110431693, 110431769, 110432973, 110433553, 8055113, 8055526, 8057409, 8058165, 8058387, 8058792, 8059547, 8062210, 8062322, 8062323, 8062324, 8062325, 8062326, 8062620, 8062621, 8062880, 8062881, 8062882, 8062883, 8062884, 8062885, 8062886, 8062887, 8062920, 8062921, 8063056, 8063160, 8063167, 8063168, 8063170, 8063172, 8063175, 8063176, 8064247, 8064923, 8066146, 8066672, 8066788, 8068048, 8068050, 8069493, 8069495, 8070221, 8074038, 8074996, 8075007, 8076688, 8076957, 8077355, 8079241, 8079320, 8079938, 8081333, 8081335, 8083252, 8083917, 8084145, 8084216, 8084217, 8084895, 8085667, 8085671, 8086370; glutathione dehydrogenase/transferase: 110431218, 8067348, 8067349.
R-S-Glutathione => R-S-Cysteinylglycine + L-Glutamate. R-S-Glutathione + H2O <=> R-S-Cysteinylglycine + L-Glutamate (R03916, EC 2.3.2.2). Catalysed by gamma-glutamyltranspeptidase / glutathione hydrolase / leukotriene-C4 hydrolase: 8057464, 8060795.
R-S-Cysteinylglycine => S-Substituted L-cysteine + Glycine. R-S-Cysteinylglycine + H2O <=> S-Substituted L-cysteine + Glycine (R04951, EC 3.4.11.1, 3.4.11.2). Catalysed by leucyl aminopeptidase: 8059571, 8081984; aminopeptidase N: 8054844.
Glutathione => Glutathione disulfide. 2 Glutathione + ROOH <=> Glutathione disulfide + H2O + ROH (R12578, EC 1.11.1.27). Catalysed by peroxiredoxin 6: 8073081.
Tryparedoxin => Tryparedoxin disulfide. 2'-Deoxyribonucleoside diphosphate + Tryparedoxin disulfide + H2O <=> Ribonucleoside diphosphate + Tryparedoxin (R08363, EC 1.17.4.1). Catalysed by ribonucleoside-diphosphate reductase subunit M1: 8070903, 8084665; ribonucleoside-diphosphate reductase subunit M2: 8060204, 8065749.
Trypanothione => Trypanothione disulfide. 2'-Deoxyribonucleoside diphosphate + Trypanothione disulfide + H2O <=> Ribonucleoside diphosphate + Trypanothione (R08364, EC 1.17.4.1). Catalysed by ribonucleoside-diphosphate reductase subunit M1: 8070903, 8084665; ribonucleoside-diphosphate reductase subunit M2: 8060204, 8065749.
NADP+ => NADPH. Isocitrate + NADP+ <=> 2-Oxoglutarate + CO2 + NADPH + H+ (R00267, EC 1.1.1.42). Catalysed by isocitrate dehydrogenase: 110430300, 110433864, 8075909.
NADP+ => NADPH. 6-Phospho-D-gluconate + NADP+ <=> D-Ribulose 5-phosphate + CO2 + NADPH + H+ (R01528, EC 1.1.1.44). Catalysed by 6-phosphogluconate dehydrogenase: 110431266, 8075790.
NADP+ => NADPH. beta-D-Glucose 6-phosphate + NADP+ <=> D-Glucono-1,5-lactone 6-phosphate + NADPH + H+ (R02736, EC 1.1.1.363, 1.1.1.49). Catalysed by glucose-6-phosphate 1-dehydrogenase: 110431688, 110434344, 110436319, 8057349, 8069402.
Ascorbate => Dehydroascorbate. Ascorbate + Hydrogen peroxide <=> Dehydroascorbate + 2 H2O (R00644, EC 1.11.1.11). Catalysed by L-ascorbate peroxidase: 8058035, 8064261, 8067730, 8076303, 8077530, 8080310, 8081349, 8081447.
L-Ornithine => Putrescine. L-Ornithine <=> Putrescine + CO2 (R00670, EC 4.1.1.17). Catalysed by ornithine decarboxylase: 8054989, 8054990, 8054995, 8058625, 8077429.
Putrescine => Spermidine. S-Adenosylmethioninamine + Putrescine <=> 5'-Methylthioadenosine + Spermidine (R01920, EC 2.5.1.16). Catalysed by spermidine synthase: 110432894, 8058858, 8078343, 8085223.
Cadaverine => Aminopropylcadaverine. S-Adenosylmethioninamine + Cadaverine <=> 5'-Methylthioadenosine + Aminopropylcadaverine (R08359, EC 2.5.1.16). Catalysed by spermidine synthase: 110432894, 8058858, 8078343, 8085223.

Modules complete in this genome
Glutathione biosynthesis, glutamate => glutathione (M00118)
